A KEGG organism pathway
Organism: Nocardia farcinica IFM 10152 (Prokaryotes > Bacteria > Actinomycetota > Nocardia)
Derived from the reference map by orthology, which does not show that the pathway is active here.

[Genes]
* rfe (NFA_10570): putative undecaprenylphosphate alpha-N-acetylglucosaminyltransferase [K02851; EC 2.7.8.33, 2.7.8.35]

This pathway is Exopolysaccharide biosynthesis - Nocardia farcinica IFM 10152.
KEGG pathway nfa00543
Class: Metabolism > Glycan biosynthesis and metabolism
